Pyruvate metabolism in Idiomarina loihiensis L2TR
Subsystem of EMBL GEMs Idiomarina loihiensis L2TR, a genome-scale metabolic model of Idiomarina loihiensis L2TR. It holds 4 reactions and 6 genes.
The model file names no subsystems; reactions are grouped by the subsystem or pathway that their identifiers have in BiGG, VMH, KEGG or MetaCyc, so a group may be only a fragment of its pathway.

1. Acetyl-CoA synthetase (ACS), EC 6.2.1.1
   Acetate + ATP + Coenzyme A -> Acetyl-CoA + AMP + Diphosphate  (cytosol)
   Genes: IL_RS04475 [WP_011234130_1] or acs [WP_011235235_1]

2. Alcohol dehydrogenase (ethanol) (ALCD2x), EC 1.1.1.71
   Ethanol + Nicotinamide adenine dinucleotide <-> Acetaldehyde + H+ + Nicotinamide adenine dinucleotide - reduced  (cytosol)
   Genes: IL_RS09100 [WP_011235008_1] or IL_RS07235 [WP_016341336_1]

3. Lactate racemase (LacR), EC 5.1.2.1
   L-Lactate <-> D-Lactate  (cytosol)

4. Sodium transport out via ABC system (NAabcO), EC 3.6.3.15, 3.6.3.7
   ATP [cytosol] + H2O [cytosol] + Sodium [cytosol] -> ADP [cytosol] + H+ [cytosol] + Phosphate [cytosol] + Sodium [extracellular space]
   Genes: IL_RS02445 [WP_011233742_1] and IL_RS02450 [WP_011233743_1]